Pantothenate and CoA biosynthesis - Arcobacter nitrofigilis
KEGG pathway ant00770
Organism: Arcobacter nitrofigilis (Prokaryotes > Bacteria > Campylobacterota > Arcobacter)
Derived from the reference map by orthology, which does not show that the pathway is active here.
Class: Metabolism > Metabolism of cofactors and vitamins

## Coenzyme A biosynthesis, pantothenate => CoA (module M00120, complete in this genome)
Step 1: Pantothenate => D-4'-Phosphopantothenate. ATP + Pantothenate <=> ADP + D-4'-Phosphopantothenate (R03018, EC 2.7.1.33). Catalysed by type III pantothenate kinase: Arnit_0544.
Step 2: D-4'-Phosphopantothenate => (R)-4'-Phosphopantothenoyl-L-cysteine. CTP + D-4'-Phosphopantothenate + L-Cysteine <=> CMP + Diphosphate + (R)-4'-Phosphopantothenoyl-L-cysteine (R04231, EC 6.3.2.5). Catalysed by phosphopantothenoylcysteine decarboxylase / phosphopantothenate---cysteine ligase: Arnit_2915.
Step 3: (R)-4'-Phosphopantothenoyl-L-cysteine => Pantetheine 4'-phosphate. (R)-4'-Phosphopantothenoyl-L-cysteine <=> Pantetheine 4'-phosphate + CO2 (R03269, EC 4.1.1.36). Catalysed by phosphopantothenoylcysteine decarboxylase / phosphopantothenate---cysteine ligase: Arnit_2915.
Step 4: Pantetheine 4'-phosphate <=> Dephospho-CoA. ATP + Pantetheine 4'-phosphate <=> Diphosphate + Dephospho-CoA (R03035, EC 2.7.7.3). Catalysed by pantetheine-phosphate adenylyltransferase: Arnit_1965.
Step 5: Dephospho-CoA => CoA. ATP + Dephospho-CoA <=> ADP + CoA (R00130, EC 2.7.1.24). Catalysed by dephospho-CoA kinase: Arnit_0226.

## Pantothenate biosynthesis, valine/L-aspartate => pantothenate (module M00119, partly present)
Step 1: L-Valine <=> 3-Methyl-2-oxobutanoic acid. L-Valine + 2-Oxoglutarate <=> 3-Methyl-2-oxobutanoic acid + L-Glutamate (R01214, EC 2.6.1.42). Catalysed by branched-chain amino acid aminotransferase: Arnit_0257.
Step 2: 3-Methyl-2-oxobutanoic acid => 2-Dehydropantoate. 5,10-Methylenetetrahydrofolate + 3-Methyl-2-oxobutanoic acid + H2O <=> Tetrahydrofolate + 2-Dehydropantoate (R01226, EC 2.1.2.11). Catalysed by 3-methyl-2-oxobutanoate hydroxymethyltransferase: Arnit_2456.
Step 3: 2-Dehydropantoate <=> (R)-Pantoate. Reaction R02472. No gene is listed for this step.
Step 4: New starting compound: L-Aspartate => beta-Alanine. L-Aspartate <=> beta-Alanine + CO2 (R00489, EC 4.1.1.11). Catalysed by aspartate 1-decarboxylase: Arnit_0694.
Step 5: (R)-Pantoate + beta-Alanine => Pantothenate. ATP + (R)-Pantoate + beta-Alanine <=> AMP + Diphosphate + Pantothenate (R02473, EC 6.3.2.1). Catalysed by pantoate--beta-alanine ligase: Arnit_2866.

## Further reactions
* CoA + Apo-[acyl-carrier protein] => Acyl-carrier protein + Adenosine 3',5'-bisphosphate. CoA + Apo-[acyl-carrier protein] <=> Adenosine 3',5'-bisphosphate + Acyl-carrier protein (R01625, EC 2.7.8.7, 2.7.8.-). Catalysed by holo-[acyl-carrier protein] synthase: Arnit_2864; 4'-phosphopantetheinyl transferase: Arnit_2216.
* Acyl-carrier protein => Pantetheine 4'-phosphate + Apo-[acyl-carrier protein]. Acyl-carrier protein + H2O <=> Pantetheine 4'-phosphate + Apo-[acyl-carrier protein] (R01623, EC 3.1.4.14). Catalysed by acyl carrier protein phosphodiesterase: Arnit_1463.
* Pyruvate => (S)-2-Acetolactate. (S)-2-Acetolactate + CO2 <=> 2 Pyruvate (R00226, EC 2.2.1.6). Catalysed by acetolactate synthase I/II/III large subunit: Arnit_1784, Arnit_3065; acetolactate synthase I/III small subunit: Arnit_1783.
* (S)-2-Acetolactate => (R)-2,3-Dihydroxy-3-methylbutanoate. (R)-2,3-Dihydroxy-3-methylbutanoate + NADP+ <=> (S)-2-Acetolactate + NADPH + H+ (R04439, EC 1.1.1.86). Catalysed by ketol-acid reductoisomerase: Arnit_2836.
* (R)-2,3-Dihydroxy-3-methylbutanoate => 3-Methyl-2-oxobutanoic acid. (R)-2,3-Dihydroxy-3-methylbutanoate <=> 3-Methyl-2-oxobutanoic acid + H2O (R04441, EC 4.2.1.9). Catalysed by dihydroxy-acid dehydratase: Arnit_2577.
* Pantetheine => Pantetheine 4'-phosphate. ATP + Pantetheine <=> ADP + Pantetheine 4'-phosphate (R02971, EC 2.7.1.33). Catalysed by type III pantothenate kinase: Arnit_0544.
* N-((R)-Pantothenoyl)-L-cysteine => (R)-4'-Phosphopantothenoyl-L-cysteine. ATP + N-((R)-Pantothenoyl)-L-cysteine <=> ADP + (R)-4'-Phosphopantothenoyl-L-cysteine (R04391, EC 2.7.1.33). Catalysed by type III pantothenate kinase: Arnit_0544.

## Modules complete in this genome
* Valine/isoleucine biosynthesis, pyruvate => valine / 2-oxobutanoate => isoleucine (M00019)
* Coenzyme A biosynthesis, pantothenate => CoA (M00120)
